# Terpenoid backbone biosynthesis - Edwardsiella piscicida EIB202
KEGG pathway etr00900
Organism: Edwardsiella piscicida EIB202 (Prokaryotes > Bacteria > Enterobacteria > Edwardsiella)
Projected from a reference pathway through KEGG orthologs, so not all of it need apply to this organism.
Class: Metabolism > Metabolism of terpenoids and polyketides

Terpenoids, also known as isoprenoids, are a large class of natural products consisting of isoprene (C5) units. There are two biosynthetic pathways, the mevalonate pathway and the non-mevalonate pathway or the MEP/DOXP pathway, for the terpenoid building blocks: isopentenyl diphosphate (IPP) and dimethylallyl diphosphate (DMAPP). The action of prenyltransferases then generates higher-order building blocks: geranyl diphosphate (GPP), farsenyl diphosphate (FPP), and geranylgeranyl diphosphate (GGPP), which are the precursors of monoterpenoids (C10), sesquiterpenoids (C15), and diterpenoids (C20), respectively. Condensation of these building blocks gives rise to the precursors of sterols (C30) and carotenoids (C40). The MEP/DOXP pathway is absent in higher animals and fungi, but in green plants the MEP/DOXP and mevalonate pathways co-exist in separate cellular compartments. The MEP/DOXP pathway, operating in the plastids, is responsible for the formation of essential oil monoterpenes and linalyl acetate, some sesquiterpenes, diterpenes, and carotenoids and phytol. The mevalonate pathway, operating in the cytosol, gives rise to triterpenes, sterols, and most sesquiterpenes.

## C5 isoprenoid biosynthesis, non-mevalonate pathway (module M00096, complete in this genome)
(1) D-Glyceraldehyde 3-phosphate + Pyruvate <=> 1-Deoxy-D-xylulose 5-phosphate. Pyruvate + D-Glyceraldehyde 3-phosphate <=> 1-Deoxy-D-xylulose 5-phosphate + CO2 (R05636, EC 2.2.1.7). Catalysed by 1-deoxy-D-xylulose-5-phosphate synthase: dxs (ETAE_0979).
(2) 1-Deoxy-D-xylulose 5-phosphate => 2-C-Methyl-D-erythritol 4-phosphate. 2-C-Methyl-D-erythritol 4-phosphate + NADP+ <=> 1-Deoxy-D-xylulose 5-phosphate + NADPH + H+ (R05688, EC 1.1.1.267). Catalysed by 1-deoxy-D-xylulose-5-phosphate reductoisomerase: dxr (ETAE_0741).
(3) 2-C-Methyl-D-erythritol 4-phosphate => 4-(Cytidine 5'-diphospho)-2-C-methyl-D-erythritol. 2-C-Methyl-D-erythritol 4-phosphate + CTP <=> 4-(Cytidine 5'-diphospho)-2-C-methyl-D-erythritol + Diphosphate (R05633, EC 2.7.7.60). Catalysed by 2-C-methyl-D-erythritol 4-phosphate cytidylyltransferase: ispD (ETAE_2879).
(4) 4-(Cytidine 5'-diphospho)-2-C-methyl-D-erythritol => 2-Phospho-4-(cytidine 5'-diphospho)-2-C-methyl-D-erythritol. 4-(Cytidine 5'-diphospho)-2-C-methyl-D-erythritol + ATP <=> 2-Phospho-4-(cytidine 5'-diphospho)-2-C-methyl-D-erythritol + ADP (R05634, EC 2.7.1.148). Catalysed by 4-diphosphocytidyl-2-C-methyl-D-erythritol kinase: ipk (ETAE_1403).
(5) 2-Phospho-4-(cytidine 5'-diphospho)-2-C-methyl-D-erythritol => 2-C-Methyl-D-erythritol 2,4-cyclodiphosphate. 2-Phospho-4-(cytidine 5'-diphospho)-2-C-methyl-D-erythritol <=> 2-C-Methyl-D-erythritol 2,4-cyclodiphosphate + CMP (R05637, EC 4.6.1.12). Catalysed by 2-C-methyl-D-erythritol 2,4-cyclodiphosphate synthase: ispF (ETAE_2878).
(6) 2-C-Methyl-D-erythritol 2,4-cyclodiphosphate => 1-Hydroxy-2-methyl-2-butenyl 4-diphosphate. 2-C-Methyl-D-erythritol 2,4-cyclodiphosphate + 2 Reduced ferredoxin <=> 1-Hydroxy-2-methyl-2-butenyl 4-diphosphate + H2O + 2 Oxidized ferredoxin (R08689, EC 1.17.7.1). Catalysed by (E)-4-hydroxy-3-methylbut-2-enyl-diphosphate synthase: ispG (ETAE_2802). Alternatively: 1-Hydroxy-2-methyl-2-butenyl 4-diphosphate + H2O + Oxidized flavodoxin <=> 2-C-Methyl-D-erythritol 2,4-cyclodiphosphate + Reduced flavodoxin (R10859, EC 1.17.7.3). Catalysed by (E)-4-hydroxy-3-methylbut-2-enyl-diphosphate synthase: ispG.
(7) 1-Hydroxy-2-methyl-2-butenyl 4-diphosphate => Isopentenyl diphosphate. 1-Hydroxy-2-methyl-2-butenyl 4-diphosphate + 2 Reduced ferredoxin + 2 H+ <=> Isopentenyl diphosphate + 2 Oxidized ferredoxin + H2O (R05884, EC 1.17.7.4). Catalysed by 4-hydroxy-3-methylbut-2-en-1-yl diphosphate reductase: ispH (ETAE_0585).
(8) Isopentenyl diphosphate <=> Dimethylallyl diphosphate (R01123, EC 5.3.3.2). Catalysed by isopentenyl-diphosphate Delta-isomerase: ETAE_3401.

## C10-C20 isoprenoid biosynthesis, bacteria (module M00364, complete in this genome)
(1) Dimethylallyl diphosphate + Isopentenyl diphosphate => Geranyl diphosphate. Dimethylallyl diphosphate + Isopentenyl diphosphate <=> Diphosphate + Geranyl diphosphate (R01658, EC 2.5.1.1). Catalysed by farnesyl diphosphate synthase: ispA (ETAE_0980).
(2) Geranyl diphosphate + Isopentenyl diphosphate => trans,trans-Farnesyl diphosphate. Geranyl diphosphate + Isopentenyl diphosphate <=> Diphosphate + trans,trans-Farnesyl diphosphate (R02003, EC 2.5.1.10). Catalysed by farnesyl diphosphate synthase: ispA.
(3) trans,trans-Farnesyl diphosphate + Isopentenyl diphosphate => Geranylgeranyl diphosphate. Reaction R02061. No gene is listed for this step.

## Further reactions
* Acetyl-CoA <=> Acetoacetyl-CoA. 2 Acetyl-CoA <=> CoA + Acetoacetyl-CoA (R00238, EC 2.3.1.9). Catalysed by acetyl-CoA C-acetyltransferase: ETAE_2015, ETAE_2121.
* trans-Anhydromevalonate 5-phosphate => Isopentenyl phosphate. trans-Anhydromevalonate 5-phosphate <=> Isopentenyl phosphate + CO2 (R12895, EC 4.1.1.126). Catalysed by flavin prenyltransferase: ETAE_2408.
* 1-Hydroxy-2-methyl-2-butenyl 4-diphosphate => Dimethylallyl diphosphate. Dimethylallyl diphosphate + 2 Oxidized ferredoxin + H2O <=> 1-Hydroxy-2-methyl-2-butenyl 4-diphosphate + 2 Reduced ferredoxin + 2 H+ (R08210, EC 1.17.7.4). Catalysed by 4-hydroxy-3-methylbut-2-en-1-yl diphosphate reductase: ispH.
* trans,trans-Farnesyl diphosphate => di-trans,poly-cis-Undecaprenyl diphosphate. trans,trans-Farnesyl diphosphate + 8 Isopentenyl diphosphate <=> di-trans,poly-cis-Undecaprenyl diphosphate + 8 Diphosphate (R06447, EC 2.5.1.31). Catalysed by undecaprenyl diphosphate synthase: uppS (ETAE_0742).
* trans,trans-Farnesyl diphosphate => all-trans-Octaprenyl diphosphate. trans,trans-Farnesyl diphosphate + 5 Isopentenyl diphosphate <=> all-trans-Octaprenyl diphosphate + 5 Diphosphate (R09248, EC 2.5.1.90). Catalysed by octaprenyl-diphosphate synthase: ispB (ETAE_0388).

## Compounds on the reference map, across all species
Pyruvate; Acetyl-CoA; D-Glyceraldehyde 3-phosphate; Isopentenyl diphosphate; Dimethylallyl diphosphate; Acetoacetyl-CoA; Geranyl diphosphate; Geranylgeranyl diphosphate; (S)-3-Hydroxy-3-methylglutaryl-CoA; (R)-Mevalonate; trans,trans-Farnesyl diphosphate; (R)-5-Phosphomevalonate; (2E,6E)-Farnesol; (R)-5-Diphosphomevalonate; all-trans-Hexaprenyl diphosphate; cis-1,4-Polyisoprene; 2-trans,6-trans-Farnesal; all-trans-Nonaprenyl diphosphate; all-trans-Octaprenyl diphosphate; all-trans-Heptaprenyl diphosphate; Protein C-terminal S-farnesyl-L-cysteine; di-trans,poly-cis-Undecaprenyl diphosphate; Protein C-terminal S-farnesyl-L-cysteine methyl ester; Phytyl diphosphate; ditrans,polycis-Polyprenyl diphosphate; Polyprenol; 2-C-Methyl-D-erythritol 4-phosphate; 4-(Cytidine 5'-diphospho)-2-C-methyl-D-erythritol; 2-Phospho-4-(cytidine 5'-diphospho)-2-C-methyl-D-erythritol; 1-Deoxy-D-xylulose 5-phosphate; 2-C-Methyl-D-erythritol 2,4-cyclodiphosphate; 1-Hydroxy-2-methyl-2-butenyl 4-diphosphate; Isoprene; 2-cis,6-trans-Farnesyl diphosphate; all-trans-Decaprenyl diphosphate; trans,octacis-Decaprenyl diphosphate; Farnesylcysteine; 2-cis,6-cis-Farnesyl diphosphate; tritrans,heptacis-Undecaprenyl diphosphate; trans,polycis-Polyprenyl diphosphate; S-Farnesyl protein; trans,trans-Farnesyl phosphate; Isopentenyl phosphate; (R)-Mevalonate 3-phosphate; (R)-Mevalonate 3,5-bisphosphate; trans-Anhydromevalonate 5-phosphate

## Modules complete in this genome
* C10-C20 isoprenoid biosynthesis, bacteria (M00364)
* C5 isoprenoid biosynthesis, non-mevalonate pathway (M00096)

## Related pathways
* Glycolysis / Gluconeogenesis; Ubiquinone and other terpenoid-quinone biosynthesis; Cysteine and methionine metabolism
